Cell Envelope Biosynthesis in Flavobacterium sinopsychrotolerans CGMCC 1 8704
Subsystem of EMBL GEMs Flavobacterium sinopsychrotolerans CGMCC 1 8704, a genome-scale metabolic model of Flavobacterium sinopsychrotolerans CGMCC 1 8704. It holds 104 reactions and 39 genes.
The model file names no subsystems; reactions are grouped by the subsystem or pathway that their identifiers have in BiGG, VMH, KEGG or MetaCyc, so a group may be only a fragment of its pathway.

1. 3-oxoacyl-[acyl-carrier-protein] reductase (n-C4:0), EC 1.1.1.100
   Acetoacetyl-ACP + H+ + Nicotinamide adenine dinucleotide phosphate - reduced <=> (3R)-3-Hydroxyacyl-[acyl-carrier protein] + Nicotinamide adenine dinucleotide phosphate  (cytosol)
   Genes: WP_091168535.1 or WP_091169642.1 or WP_091173536.1

2. 3-hydroxyacyl-[acyl-carrier-protein] dehydratase (n-C4:0), EC 4.2.1.58
   (3R)-3-Hydroxyacyl-[acyl-carrier protein] => But-2-enoyl-[acyl-carrier protein] + H2O  (cytosol)
   Genes: WP_091169800.1

3. Enoyl-[acyl-carrier-protein] reductase (NADH) (n-C4:0), EC 2.3.1.-
   But-2-enoyl-[acyl-carrier protein] + H+ + Nicotinamide adenine dinucleotide - reduced => Butyryl-ACP (n-C4:0ACP) + Nicotinamide adenine dinucleotide  (cytosol)
   Genes: WP_091171879.1

4. 3-oxoacyl-[acyl-carrier-protein] synthase (n-C6:0), EC 2.3.1.86
   Butyryl-ACP (n-C4:0ACP) + H+ + Malonyl-[acyl-carrier protein] => 3-Oxohexanoyl-[acyl-carrier protein] + Acyl carrier protein + CO2  (cytosol)
   Genes: WP_091166213.1 or WP_091166544.1 or WP_091169796.1

5. 3-oxoacyl-[acyl-carrier-protein] reductase (n-C6:0), EC 2.3.1.86
   3-Oxohexanoyl-[acyl-carrier protein] + H+ + Nicotinamide adenine dinucleotide phosphate - reduced <=> (R)-3-Hydroxyhexanoyl-[acyl-carrier protein] + Nicotinamide adenine dinucleotide phosphate  (cytosol)
   Genes: WP_091168535.1 or WP_091169642.1 or WP_091173536.1

6. 3-hydroxyacyl-[acyl-carrier-protein] dehydratase (n-C6:0), EC 4.2.1.59
   (R)-3-Hydroxyhexanoyl-[acyl-carrier protein] => H2O + Trans-Hex-2-enoyl-[acyl-carrier protein]  (cytosol)
   Genes: WP_091169800.1

7. Enoyl-[acyl-carrier-protein] reductase (NADH) (n-C6:0), EC 2.3.1.-
   H+ + Nicotinamide adenine dinucleotide - reduced + Trans-Hex-2-enoyl-[acyl-carrier protein] => Hexanoyl-ACP (n-C6:0ACP) + Nicotinamide adenine dinucleotide  (cytosol)
   Genes: WP_091171879.1

8. 3-oxoacyl-[acyl-carrier-protein] synthase (n-C8:0), EC 2.3.1.86
   H+ + Hexanoyl-ACP (n-C6:0ACP) + Malonyl-[acyl-carrier protein] => 3-Oxooctanoyl-[acyl-carrier protein] + Acyl carrier protein + CO2  (cytosol)
   Genes: WP_091166213.1 or WP_091166544.1 or WP_091169796.1

9. 3-oxoacyl-[acyl-carrier-protein] reductase (n-C8:0), EC 2.3.1.86
   3-Oxooctanoyl-[acyl-carrier protein] + H+ + Nicotinamide adenine dinucleotide phosphate - reduced <=> (R)-3-Hydroxyoctanoyl-[acyl-carrier protein] + Nicotinamide adenine dinucleotide phosphate  (cytosol)
   Genes: WP_091168535.1 or WP_091169642.1 or WP_091173536.1

10. 3-hydroxyacyl-[acyl-carrier-protein] dehydratase (n-C8:0), EC 4.2.1.59
   (R)-3-Hydroxyoctanoyl-[acyl-carrier protein] => H2O + Trans-Oct-2-enoyl-[acyl-carrier protein]  (cytosol)
   Genes: WP_091169800.1

11. Enoyl-[acyl-carrier-protein] reductase (NADH) (n-C8:0), EC 2.3.1.-
   H+ + Nicotinamide adenine dinucleotide - reduced + Trans-Oct-2-enoyl-[acyl-carrier protein] => Nicotinamide adenine dinucleotide + Octanoyl-ACP (n-C8:0ACP)  (cytosol)
   Genes: WP_091171879.1

12. 3-oxoacyl-[acyl-carrier-protein] synthase (n-C10:0), EC 2.3.1.86
   H+ + Malonyl-[acyl-carrier protein] + Octanoyl-ACP (n-C8:0ACP) => 3-Oxodecanoyl-[acyl-carrier protein] + Acyl carrier protein + CO2  (cytosol)
   Genes: WP_091166213.1 or WP_091166544.1 or WP_091169796.1

13. 3-oxoacyl-[acyl-carrier-protein] reductase (n-C10:0), EC 2.3.1.86
   3-Oxodecanoyl-[acyl-carrier protein] + H+ + Nicotinamide adenine dinucleotide phosphate - reduced <=> (R)-3-Hydroxydecanoyl-[acyl-carrier protein] + Nicotinamide adenine dinucleotide phosphate  (cytosol)
   Genes: WP_091168535.1 or WP_091169642.1 or WP_091173536.1

14. 3-hydroxyacyl-[acyl-carrier-protein] dehydratase (n-C10:0), EC 4.2.1.59
   (R)-3-Hydroxydecanoyl-[acyl-carrier protein] => H2O + Trans-Dec-2-enoyl-[acyl-carrier protein]  (cytosol)
   Genes: WP_091169800.1

15. Enoyl-[acyl-carrier-protein] reductase (NADH) (n-C10:0), EC 2.3.1.-
   H+ + Nicotinamide adenine dinucleotide - reduced + Trans-Dec-2-enoyl-[acyl-carrier protein] => Decanoyl-ACP (n-C10:0ACP) + Nicotinamide adenine dinucleotide  (cytosol)
   Genes: WP_091171879.1

16. 3-oxoacyl-[acyl-carrier-protein] synthase (n-C12:0), EC 2.3.1.86
   Decanoyl-ACP (n-C10:0ACP) + H+ + Malonyl-[acyl-carrier protein] => 3-Oxododecanoyl-[acyl-carrier protein] + Acyl carrier protein + CO2  (cytosol)
   Genes: WP_091166213.1 or WP_091166544.1 or WP_091169796.1

17. 3-oxoacyl-[acyl-carrier-protein] reductase (n-C12:0), EC 2.3.1.86
   3-Oxododecanoyl-[acyl-carrier protein] + H+ + Nicotinamide adenine dinucleotide phosphate - reduced <=> (R)-3-Hydroxydodecanoyl-[acyl-carrier protein] + Nicotinamide adenine dinucleotide phosphate  (cytosol)
   Genes: WP_091168535.1 or WP_091169642.1 or WP_091173536.1

18. 3-hydroxyacyl-[acyl-carrier-protein] dehydratase (n-C12:0), EC 4.2.1.59
   (R)-3-Hydroxydodecanoyl-[acyl-carrier protein] => H2O + Trans-Dodec-2-enoyl-[acyl-carrier protein]  (cytosol)
   Genes: WP_091169800.1

19. Enoyl-[acyl-carrier-protein] reductase (NADH) (n-C12:0), EC 2.3.1.-
   H+ + Nicotinamide adenine dinucleotide - reduced + Trans-Dodec-2-enoyl-[acyl-carrier protein] => Dodecanoyl-ACP (n-C12:0ACP) + Nicotinamide adenine dinucleotide  (cytosol)
   Genes: WP_091171879.1

20. 3-oxoacyl-[acyl-carrier-protein] synthase (n-C14:0), EC 2.3.1.86
   Dodecanoyl-ACP (n-C12:0ACP) + H+ + Malonyl-[acyl-carrier protein] => 3-Oxotetradecanoyl-[acyl-carrier protein] + Acyl carrier protein + CO2  (cytosol)
   Genes: WP_091166213.1 or WP_091166544.1 or WP_091169796.1

21. 3-oxoacyl-[acyl-carrier-protein] reductase (n-C14:0), EC 2.3.1.86
   3-Oxotetradecanoyl-[acyl-carrier protein] + H+ + Nicotinamide adenine dinucleotide phosphate - reduced <=> (R)-3-Hydroxytetradecanoyl-[acyl-carrier protein] + Nicotinamide adenine dinucleotide phosphate  (cytosol)
   Genes: WP_091168535.1 or WP_091169642.1 or WP_091173536.1

22. 3-hydroxyacyl-[acyl-carrier-protein] dehydratase (n-C14:0), EC 4.2.1.59
   (R)-3-Hydroxytetradecanoyl-[acyl-carrier protein] => H2O + Trans-Tetradec-2-enoyl-[acyl-carrier protein]  (cytosol)
   Genes: WP_091169800.1

23. Enoyl-[acyl-carrier-protein] reductase (NADH) (n-C14:0), EC 2.3.1.-
   H+ + Nicotinamide adenine dinucleotide - reduced + Trans-Tetradec-2-enoyl-[acyl-carrier protein] => Myristoyl-ACP (n-C14:0ACP) + Nicotinamide adenine dinucleotide  (cytosol)
   Genes: WP_091171879.1

24. 3-oxoacyl-[acyl-carrier-protein] synthase (n-C16:0), EC 2.3.1.86
   H+ + Malonyl-[acyl-carrier protein] + Myristoyl-ACP (n-C14:0ACP) => 3-Oxohexadecanoyl-[acyl-carrier protein] + Acyl carrier protein + CO2  (cytosol)
   Genes: WP_091166213.1 or WP_091166544.1 or WP_091169796.1

25. 3-oxoacyl-[acyl-carrier-protein] reductase (n-C16:0), EC 2.3.1.86
   3-Oxohexadecanoyl-[acyl-carrier protein] + H+ + Nicotinamide adenine dinucleotide phosphate - reduced <=> R-3-hydroxypalmitoyl-[acyl-carrier protein] + Nicotinamide adenine dinucleotide phosphate  (cytosol)
   Genes: WP_091168535.1 or WP_091169642.1 or WP_091173536.1

26. 3-hydroxyacyl-[acyl-carrier-protein] dehydratase (n-C16:0), EC 4.2.1.59
   R-3-hydroxypalmitoyl-[acyl-carrier protein] => H2O + Trans-Hexadec-2-enoyl-[acyl-carrier protein]  (cytosol)
   Genes: WP_091169800.1

27. Enoyl-[acyl-carrier-protein] reductase (NADH) (n-C16:0), EC 1.3.1.9
   H+ + Nicotinamide adenine dinucleotide - reduced + Trans-Hexadec-2-enoyl-[acyl-carrier protein] => Nicotinamide adenine dinucleotide + Palmitoyl-ACP (n-C16:0ACP)  (cytosol)
   Genes: WP_091171879.1

28. 3-oxoacyl-[acyl-carrier-protein] synthase (n-C18:0), EC 2.3.1.41
   H+ + Malonyl-[acyl-carrier protein] + Palmitoyl-ACP (n-C16:0ACP) => 3-Oxooctadecanoyl-[acyl-carrier protein] + Acyl carrier protein + CO2  (cytosol)
   Genes: WP_091166213.1 or WP_091166544.1 or WP_091169796.1

29. 3-oxoacyl-[acyl-carrier-protein] reductase (n-C18:0), EC 1.1.1.100
   3-Oxooctadecanoyl-[acyl-carrier protein] + H+ + Nicotinamide adenine dinucleotide phosphate - reduced <=> (R)-3-Hydroxyoctadecanoyl-[acyl-carrier protein] + Nicotinamide adenine dinucleotide phosphate  (cytosol)
   Genes: WP_091168535.1 or WP_091169642.1 or WP_091173536.1

30. 3-hydroxyacyl-[acyl-carrier-protein] dehydratase (n-C18:0), EC 4.2.1.61
   (R)-3-Hydroxyoctadecanoyl-[acyl-carrier protein] => H2O + Trans-octadec-2-enoyl-[acyl-carrier protein]  (cytosol)
   Genes: WP_091169800.1

31. Enoyl-[acyl-carrier-protein] reductase (NADH) (n-C18:0), EC 1.3.1.9
   H+ + Nicotinamide adenine dinucleotide - reduced + Trans-octadec-2-enoyl-[acyl-carrier protein] => Nicotinamide adenine dinucleotide + Octadecanoyl-ACP (n-C18:0ACP)  (cytosol)
   Genes: WP_091171879.1

32. Acyl-[acyl-carrier-protein] synthetase (n-C14:0), EC 6.2.1.20
   Acyl carrier protein + ATP + Tetradecanoate (n-C14:0) => AMP + Myristoyl-ACP (n-C14:0ACP) + Diphosphate  (cytosol)

33. Fatty-acyl-ACP hydrolase, EC 3.1.2.14
   H2O + Myristoyl-ACP (n-C14:0ACP) => Acyl carrier protein + H+ + Tetradecanoate (n-C14:0)  (cytosol)
   Genes: WP_091169151.1

34. Acyl-[acyl-carrier-protein] synthetase  (n-C16:0), EC 6.2.1.20
   Acyl carrier protein + ATP + Hexadecanoate (n-C16:0) => AMP + Palmitoyl-ACP (n-C16:0ACP) + Diphosphate  (cytosol)

35. Fatty-acyl-ACP hydrolase, EC 3.1.2.14
   H2O + Palmitoyl-ACP (n-C16:0ACP) => Acyl carrier protein + H+ + Hexadecanoate (n-C16:0)  (cytosol)
   Genes: WP_091169151.1

36. Acyl-[acyl-carrier-protein] synthetase  (n-C16:1)
   Acyl carrier protein + ATP + Hexadecenoate (n-C16:1) => AMP + Cis-hexadec-9-enoyl-[acyl-carrier protein] (n-C16:1) + Diphosphate  (cytosol)

37. 3-oxoacyl-[acyl-carrier-protein] synthase (n-C18:1), EC 2.3.1.179
   H+ + Cis-hexadec-9-enoyl-[acyl-carrier protein] (n-C16:1) + Malonyl-[acyl-carrier protein] => 3-oxo-cis-vacc-11-enoyl-[acyl-carrier protein] + Acyl carrier protein + CO2  (cytosol)
   Genes: WP_091166213.1 or WP_091166544.1

38. 3-oxoacyl-[acyl-carrier-protein] reductase (n-C18:1), EC 1.1.1.100
   3-oxo-cis-vacc-11-enoyl-[acyl-carrier protein] + H+ + Nicotinamide adenine dinucleotide phosphate - reduced => (R)-3-hydroxy-cis-vacc-11-enoyl-[acyl-carrier protein] + Nicotinamide adenine dinucleotide phosphate  (cytosol)
   Genes: WP_091168535.1 or WP_091169642.1 or WP_091173536.1

39. 3-hydroxyacyl-[acyl-carrier-protein] dehydratase (n-C18:1), EC 4.2.1.61
   (R)-3-hydroxy-cis-vacc-11-enoyl-[acyl-carrier protein] => H2O + Trans-3-cis-11-vacceoyl-[acyl-carrier protein]  (cytosol)
   Genes: WP_091169800.1

40. Enoyl-[acyl-carrier-protein] reductase (NADH) (n-C18:1), EC 1.3.1.9
   H+ + Nicotinamide adenine dinucleotide - reduced + Trans-3-cis-11-vacceoyl-[acyl-carrier protein] => Nicotinamide adenine dinucleotide + Cis-octadec-11-enoyl-[acyl-carrier protein] (n-C18:1)  (cytosol)
   Genes: WP_091171879.1

41. Acyl-[acyl-carrier-protein] synthetase  (n-C10:0), EC 6.2.1.20
   Acyl carrier protein + ATP + Decanoate (n-C10:0) => AMP + Decanoyl-ACP (n-C10:0ACP) + Diphosphate  (cytosol)

42. Fatty-acyl-ACP hydrolase, EC 3.1.2.21
   Decanoyl-ACP (n-C10:0ACP) + H2O => Acyl carrier protein + Decanoate (n-C10:0) + H+  (cytosol)
   Genes: WP_091169151.1

43. Acyl-[acyl-carrier-protein] synthetase  (n-C8:0), EC 6.2.1.
   Acyl carrier protein + ATP + Octanoate (n-C8:0) => AMP + Octanoyl-ACP (n-C8:0ACP) + Diphosphate  (cytosol)

44. Fatty-acyl-ACP hydrolase, EC 3.1.2.21
   H2O + Octanoyl-ACP (n-C8:0ACP) => Acyl carrier protein + H+ + Octanoate (n-C8:0)  (cytosol)
   Genes: WP_091169151.1

45. Fatty-acyl-ACP hydrolase, EC 3.1.2.14
   H2O + Cis-hexadec-9-enoyl-[acyl-carrier protein] (n-C16:1) => Acyl carrier protein + H+ + Hexadecenoate (n-C16:1)  (cytosol)
   Genes: WP_091169151.1

46. Fatty-acyl-ACP hydrolase, EC 3.1.2.21
   Dodecanoyl-ACP (n-C12:0ACP) + H2O => Acyl carrier protein + Dodecanoate (n-C12:0) + H+  (cytosol)
   Genes: WP_091169151.1

47. Trans-2-decenoyl-ACP isomerase
   Trans-Dec-2-enoyl-[acyl-carrier protein] <=> Cis-dec-3-enoyl-[acyl-carrier protein] (n-C10:1)  (cytosol)
   Genes: WP_091169800.1

48. 3-oxoacyl-[acyl-carrier-protein] synthase (n-C12:1), EC 2.3.1.41
   Cis-dec-3-enoyl-[acyl-carrier protein] (n-C10:1) + H+ + Malonyl-[acyl-carrier protein] => 3-oxo-cis-dodec-5-enoyl-[acyl-carrier protein] + Acyl carrier protein + CO2  (cytosol)
   Genes: WP_091166213.1 or WP_091166544.1 or WP_091169796.1

49. 3-oxoacyl-[acyl-carrier-protein] reductase (n-C12:1), EC 1.1.1.100
   3-oxo-cis-dodec-5-enoyl-[acyl-carrier protein] + H+ + Nicotinamide adenine dinucleotide phosphate - reduced => (R)-3-hydroxy-cis-dodec-5-enoyl-[acyl-carrier protein] + Nicotinamide adenine dinucleotide phosphate  (cytosol)
   Genes: WP_091168535.1 or WP_091169642.1 or WP_091173536.1

50. 3-hydroxyacyl-[acyl-carrier-protein] dehydratase (n-C12:1), EC 4.2.1.61
   (R)-3-hydroxy-cis-dodec-5-enoyl-[acyl-carrier protein] => H2O + Trans-3-cis-5-dodecenoyl-[acyl-carrier protein]  (cytosol)
   Genes: WP_091169800.1

51. Enoyl-[acyl-carrier-protein] reductase (NADH) (n-C12:1), EC 1.3.1.9
   H+ + Nicotinamide adenine dinucleotide - reduced + Trans-3-cis-5-dodecenoyl-[acyl-carrier protein] => Cis-dodec-5-enoyl-[acyl-carrier protein] (n-C12:1) + Nicotinamide adenine dinucleotide  (cytosol)
   Genes: WP_091171879.1

52. 3-oxoacyl-[acyl-carrier-protein] synthase (n-C14:1), EC 2.3.1.41
   Cis-dodec-5-enoyl-[acyl-carrier protein] (n-C12:1) + H+ + Malonyl-[acyl-carrier protein] => 3-oxo-cis-myristol-7-eoyl-[acyl-carrier protein] + Acyl carrier protein + CO2  (cytosol)
   Genes: WP_091166213.1 or WP_091166544.1 or WP_091169796.1

53. 3-oxoacyl-[acyl-carrier-protein] reductase (n-C14:1), EC 1.1.1.100
   3-oxo-cis-myristol-7-eoyl-[acyl-carrier protein] + H+ + Nicotinamide adenine dinucleotide phosphate - reduced => (R)-3-hydroxy-cis-myristol-7-eoyl-[acyl-carrier protein] + Nicotinamide adenine dinucleotide phosphate  (cytosol)
   Genes: WP_091168535.1 or WP_091169642.1 or WP_091173536.1

54. 3-hydroxyacyl-[acyl-carrier-protein] dehydratase (n-C14:1), EC 4.2.1.61
   (R)-3-hydroxy-cis-myristol-7-eoyl-[acyl-carrier protein] => H2O + Trans-3-cis-7-myristoleoyl-[acyl-carrier protein]  (cytosol)
   Genes: WP_091169800.1

55. Enoyl-[acyl-carrier-protein] reductase (NADH) (n-C14:1), EC 1.3.1.9
   H+ + Nicotinamide adenine dinucleotide - reduced + Trans-3-cis-7-myristoleoyl-[acyl-carrier protein] => Nicotinamide adenine dinucleotide + Cis-tetradec-7-enoyl-[acyl-carrier protein] (n-C14:1)  (cytosol)
   Genes: WP_091171879.1

56. 3-oxoacyl-[acyl-carrier-protein] synthase (n-C16:1), EC 2.3.1.41
   H+ + Malonyl-[acyl-carrier protein] + Cis-tetradec-7-enoyl-[acyl-carrier protein] (n-C14:1) => 3-oxo-cis-palm-9-eoyl-[acyl-carrier protein] + Acyl carrier protein + CO2  (cytosol)
   Genes: WP_091166213.1 or WP_091166544.1 or WP_091169796.1

57. 3-oxoacyl-[acyl-carrier-protein] reductase (n-C16:1), EC 1.1.1.100
   3-oxo-cis-palm-9-eoyl-[acyl-carrier protein] + H+ + Nicotinamide adenine dinucleotide phosphate - reduced => (R)-3-hydroxy-cis-palm-9-eoyl-[acyl-carrier protein] + Nicotinamide adenine dinucleotide phosphate  (cytosol)
   Genes: WP_091168535.1 or WP_091169642.1 or WP_091173536.1

58. 3-hydroxyacyl-[acyl-carrier-protein] dehydratase (n-C16:1), EC 4.2.1.61
   (R)-3-hydroxy-cis-palm-9-eoyl-[acyl-carrier protein] => H2O + Trans-3-cis-9-palmitoleoyl-[acyl-carrier protein]  (cytosol)
   Genes: WP_091169800.1

59. Enoyl-[acyl-carrier-protein] reductase (NADH) (n-C16:1), EC 1.3.1.9
   H+ + Nicotinamide adenine dinucleotide - reduced + Trans-3-cis-9-palmitoleoyl-[acyl-carrier protein] => Cis-hexadec-9-enoyl-[acyl-carrier protein] (n-C16:1) + Nicotinamide adenine dinucleotide  (cytosol)
   Genes: WP_091171879.1

60. Fatty-acyl-ACP hydrolase, EC 3.1.2.14
   H2O + Cis-tetradec-7-enoyl-[acyl-carrier protein] (n-C14:1) => Acyl carrier protein + H+ + Tetradecenoate (n-C14:1)  (cytosol)
   Genes: WP_091169151.1

61. D-alanine-D-alanine ligase (reversible), EC 6.3.2.4
   2 D-Alanine + ATP <=> ADP + D-Alanyl-D-alanine + H+ + Phosphate  (cytosol)
   Genes: WP_091168080.1

62. UDP-N-acetylmuramoyl-L-alanyl-D-glutamyl-meso-2,6-diaminopimeloyl-D-alanyl-D-alanine synthetase, EC 6.3.2.10
   D-Alanyl-D-alanine + ATP + UDP-N-acetylmuramoyl-L-alanyl-D-gamma-glutamyl-meso-2,6-diaminopimelate => ADP + H+ + Phosphate + UDP-N-acetylmuramoyl-L-alanyl-D-glutamyl-meso-2,6-diaminopimeloyl-D-alanyl-D-alanine  (cytosol)
   Genes: WP_091173481.1

63. Phospho-N-acetylmuramoyl-pentapeptide-transferase (meso-2,6-diaminopimelate), EC 2.7.8.13
   Undecaprenyl phosphate + UDP-N-acetylmuramoyl-L-alanyl-D-glutamyl-meso-2,6-diaminopimeloyl-D-alanyl-D-alanine => Undecaprenyl-diphospho-N-acetylmuramoyl-L-alanyl-D-glutamyl-meso-2,6-diaminopimeloyl-D-alanyl-D-alanine + UMP  (cytosol)
   Genes: WP_091165288.1

64. UDP-N-acetylglucosamine-N-acetylmuramyl-(pentapeptide)pyrophosphoryl-undecaprenol N-acetylglucosamine transferase, EC 2.4.1.227
   UDP-N-acetyl-D-glucosamine + Undecaprenyl-diphospho-N-acetylmuramoyl-L-alanyl-D-glutamyl-meso-2,6-diaminopimeloyl-D-alanyl-D-alanine => H+ + Undecaprenyl-diphospho-N-acetylmuramoyl-(N-acetylglucosamine)-L-ala-D-glu-meso-2,6-diaminopimeloyl-D-ala-D-ala + UDP  (cytosol)
   Genes: WP_091165279.1

65. Fatty-acid-CoA ligase (decanoate transport via vectoral Co-A coupling)
   ATP [cytosol] + Coenzyme A [cytosol] + Decanoate (n-C10:0) [periplasm] + H+ [periplasm] => AMP [cytosol] + Decanoyl-CoA (n-C10:0CoA) [cytosol] + H+ [cytosol] + Diphosphate [cytosol]
   Genes: WP_091166652.1

66. Fatty-acid-CoA ligase (dodecanoate transport via vectoral Co-A coupling)
   ATP [cytosol] + Coenzyme A [cytosol] + Dodecanoate (n-C12:0) [periplasm] + H+ [periplasm] => AMP [cytosol] + Dodecanoyl-CoA (n-C12:0CoA) [cytosol] + H+ [cytosol] + Diphosphate [cytosol]
   Genes: WP_091166652.1

67. Fatty-acid-CoA ligase (tetradecanoate transport via vectoral Co-A coupling)
   ATP [cytosol] + Coenzyme A [cytosol] + H+ [periplasm] + Tetradecanoate (n-C14:0) [periplasm] => AMP [cytosol] + H+ [cytosol] + Diphosphate [cytosol] + Tetradecanoyl-CoA (n-C14:0CoA) [cytosol]
   Genes: WP_091166652.1

68. Fatty-acid-CoA thioesterase (tetradecanoate), EC 3.1.2.2
   H2O + Tetradecanoyl-CoA (n-C14:0CoA) => Coenzyme A + H+ + Tetradecanoate (n-C14:0)  (cytosol)
   Genes: WP_091166489.1

69. Fatty-acid-CoA ligase (tetradecenoate transport via vectoral Co-A coupling)
   ATP [cytosol] + Coenzyme A [cytosol] + H+ [periplasm] + Tetradecenoate (n-C14:1) [periplasm] => AMP [cytosol] + H+ [cytosol] + Diphosphate [cytosol] + Tetradecenoyl-CoA (n-C14:1CoA) [cytosol]
   Genes: WP_091166652.1

70. Fatty-acid-CoA ligase (hexadecanoate transport via vectoral Co-A coupling)
   ATP [cytosol] + Coenzyme A [cytosol] + H+ [periplasm] + Hexadecanoate (n-C16:0) [periplasm] => AMP [cytosol] + H+ [cytosol] + Palmitoyl-CoA (n-C16:0CoA) [cytosol] + Diphosphate [cytosol]
   Genes: WP_091166652.1

71. Fatty-acid-CoA thioesterase (hexadecanoate), EC 3.1.2.22
   H2O + Palmitoyl-CoA (n-C16:0CoA) => Coenzyme A + H+ + Hexadecanoate (n-C16:0)  (cytosol)
   Genes: WP_091166489.1

72. Fatty-acid-CoA ligase (hexadecenoate transport via vectoral Co-A coupling)
   ATP [cytosol] + Coenzyme A [cytosol] + H+ [periplasm] + Hexadecenoate (n-C16:1) [periplasm] => AMP [cytosol] + H+ [cytosol] + Hexadecenoyl-CoA (n-C16:1CoA) [cytosol] + Diphosphate [cytosol]
   Genes: WP_091166652.1

73. Fatty-acid-CoA thioesterase (hexadecenoate)
   H2O + Hexadecenoyl-CoA (n-C16:1CoA) => Coenzyme A + H+ + Hexadecenoate (n-C16:1)  (cytosol)
   Genes: WP_091166489.1

74. Fatty-acid-CoA ligase (octadecanoate transport via vectoral Co-A coupling)
   ATP [cytosol] + Coenzyme A [cytosol] + H+ [periplasm] + Octadecanoate (n-C18:0) [periplasm] => AMP [cytosol] + H+ [cytosol] + Diphosphate [cytosol] + Stearoyl-CoA (n-C18:0CoA) [cytosol]
   Genes: WP_091166652.1

75. Fatty-acid-CoA ligase (octadecenoate transport via vectoral Co-A coupling)
   ATP [cytosol] + Coenzyme A [cytosol] + H+ [periplasm] + Octadecenoate (n-C18:1) [periplasm] => AMP [cytosol] + H+ [cytosol] + Octadecenoyl-CoA (n-C18:1CoA) [cytosol] + Diphosphate [cytosol]
   Genes: WP_091166652.1

76. Fatty-acid-CoA ligase (hexanoate transport via vectoral Co-A coupling)
   ATP [cytosol] + Coenzyme A [cytosol] + H+ [periplasm] + Hexanoate (n-C6:0) [periplasm] => AMP [cytosol] + H+ [cytosol] + Hexanoyl-CoA (n-C6:0CoA) [cytosol] + Diphosphate [cytosol]
   Genes: WP_091166652.1

77. Fatty-acid-CoA thioesterase (hexanoate)
   H2O + Hexanoyl-CoA (n-C6:0CoA) => Coenzyme A + H+ + Hexanoate (n-C6:0)  (cytosol)

78. Fatty-acid-CoA ligase (octanoate transport via vectoral Co-A coupling)
   ATP [cytosol] + Coenzyme A [cytosol] + H+ [periplasm] + Octanoate (n-C8:0) [periplasm] => AMP [cytosol] + H+ [cytosol] + Octanoyl-CoA (n-C8:0CoA) [cytosol] + Diphosphate [cytosol]
   Genes: WP_091166652.1

79. Glucosamine-1-phosphate N-acetyltransferase, EC 2.3.1.157
   Acetyl-CoA + D-Glucosamine 1-phosphate => N-Acetyl-D-glucosamine 1-phosphate + Coenzyme A + H+  (cytosol)
   Genes: WP_091166423.1

80. UDP-N-acetylglucosamine diphosphorylase, EC 2.7.7.23
   N-Acetyl-D-glucosamine 1-phosphate + H+ + UTP => Diphosphate + UDP-N-acetyl-D-glucosamine  (cytosol)
   Genes: WP_091166423.1

81. UDP-N-acetylglucosamine 1-carboxyvinyltransferase, EC 2.5.1.7
   Phosphoenolpyruvate + UDP-N-acetyl-D-glucosamine => Phosphate + UDP-N-acetyl-3-O-(1-carboxyvinyl)-D-glucosamine  (cytosol)
   Genes: WP_091171613.1

82. UDP-N-acetylenolpyruvoylglucosamine reductase, EC 1.3.1.98
   H+ + Nicotinamide adenine dinucleotide phosphate - reduced + UDP-N-acetyl-3-O-(1-carboxyvinyl)-D-glucosamine => Nicotinamide adenine dinucleotide phosphate + UDP-N-acetylmuramate  (cytosol)
   Genes: WP_091171689.1

83. UDP-N-acetylmuramoyl-L-alanine synthetase, EC 6.3.2.8
   L-Alanine + ATP + UDP-N-acetylmuramate => ADP + H+ + Phosphate + UDP-N-acetylmuramoyl-L-alanine  (cytosol)
   Genes: WP_091165276.1 or WP_091173648.1

84. UDP-N-acetylmuramoyl-L-alanyl-D-glutamate synthetase, EC 6.3.2.9
   ATP + D-Glutamate + UDP-N-acetylmuramoyl-L-alanine => ADP + H+ + Phosphate + UDP-N-acetylmuramoyl-L-alanyl-D-glutamate  (cytosol)
   Genes: WP_091165285.1

85. UDP-N-acetylmuramoyl-L-alanyl-D-glutamyl-meso-2,6-diaminopimelate synthetase, EC 6.3.2.13
   Meso-2,6-Diaminoheptanedioate + ATP + UDP-N-acetylmuramoyl-L-alanyl-D-glutamate => ADP + H+ + Phosphate + UDP-N-acetylmuramoyl-L-alanyl-D-gamma-glutamyl-meso-2,6-diaminopimelate  (cytosol)
   Genes: WP_091165292.1

86. Alpha-D-glucose cytidylyltransferase, EC 2.7.7.33
   CTP + D-Glucose 1-phosphate + H+ <=> Diphosphate + CDP-glucose  (cytosol)
   Genes: WP_091173845.1

87. CDP glucose 4 6 dehydratase, EC 4.2.1.45
   CDP-glucose => H2O + CDP-4-dehydro-6-deoxy-D-glucose  (cytosol)

88. CDP 4 dehydro 6 deoxyglucose reductase
   H+ + Nicotinamide adenine dinucleotide - reduced + CDP-4-dehydro-6-deoxy-D-glucose => H2O + Nicotinamide adenine dinucleotide + CDP-4-dehydro-3-6-dideoxy-D-glucose  (cytosol)

89. CDP abequose synthase
   H+ + Nicotinamide adenine dinucleotide - reduced + CDP-4-dehydro-3-6-dideoxy-D-glucose => Nicotinamide adenine dinucleotide + CDP-abequose  (cytosol)

90. Glucose-1-phosphate thymidylyltransferase, EC 2.7.7.24
   DTTP + D-Glucose 1-phosphate + H+ => DTDPglucose + Diphosphate  (cytosol)
   Genes: WP_091173845.1 or WP_091173889.1 or WP_091174192.1

91. DTDPglucose 4,6-dehydratase, EC 4.2.1.46
   DTDPglucose => DTDP-4-dehydro-6-deoxy-D-glucose + H2O  (cytosol)
   Genes: WP_091173786.1 or WP_091173853.1 or WP_091173885.1 or WP_091173931.1 or WP_091174194.1

92. DTDP-4-dehydrorhamnose 3,5-epimerase, EC 5.1.3.13
   DTDP-4-dehydro-6-deoxy-D-glucose => DTDP-4-dehydro-6-deoxy-L-mannose  (cytosol)
   Genes: WP_091173872.1

93. DTDP-4-dehydrorhamnose reductase, EC 1.1.1.133
   DTDP-4-dehydro-6-deoxy-L-mannose + H+ + Nicotinamide adenine dinucleotide phosphate - reduced => DTDP-L-rhamnose + Nicotinamide adenine dinucleotide phosphate  (cytosol)
   Genes: WP_091173881.1

94. UTP-glucose-1-phosphate uridylyltransferase (irreversible), EC 2.7.7.9
   D-Glucose 1-phosphate + H+ + UTP => Diphosphate + UDPglucose  (cytosol)
   Genes: WP_091166423.1

95. UDPglucose 6-dehydrogenase, EC 1.1.1.22
   H2O + 2 Nicotinamide adenine dinucleotide + UDPglucose => 3 H+ + 2 Nicotinamide adenine dinucleotide - reduced + UDP-D-glucuronate  (cytosol)
   Genes: WP_091173770.1

96. Glutamine-fructose-6-phosphate transaminase, EC 2.6.1.16
   D-Fructose 6-phosphate + L-Glutamine => D-Glucosamine 6-phosphate + L-Glutamate  (cytosol)
   Genes: WP_091172379.1

97. Phosphoglucosamine mutase, EC 5.4.2.10
   D-Glucosamine 1-phosphate <=> D-Glucosamine 6-phosphate  (cytosol)

98. Glutamate racemase, EC 5.1.1.3
   D-Glutamate <=> L-Glutamate  (cytosol)
   Genes: WP_091165661.1

99. O-antigen Acetyl-Transferase
   Acetyl-CoA + Undecaprenyl diphosphate galactose-rhamnose-mannose-abequose => Coenzyme A + Undecaprenyl diphosphate galactose-rhamnose-mannose-abequose-acetyl  (cytosol)

100. Undecaprenyl-diphosphatase
   H2O + Undecaprenyl diphosphate => H+ + Phosphate + Undecaprenyl phosphate  (cytosol)
   Genes: WP_091166139.1

101. Undecaprenyl phosphate 4-amino-4-deoxy L-arabinose synthase
   Undecaprenyl phosphate + Uridine 5''-diphospho-{beta}-4-deoxy-4-amino-L-arabinose => Undecaprenyl phosphate-4-amino-4-deoxy-L-arabinose + UDP  (cytosol)
   Genes: WP_091171560.1

102. Undecaprenyl-diphosphatase (periplasm)
   H2O + Undecaprenyl diphosphate => H+ + Phosphate + Undecaprenyl phosphate  (extracellular space)
   Genes: WP_091166139.1

103. GDP-mannose phyrophosphatase, EC 3.6.1.21
   GDP-D-mannose + H2O => GMP + 2 H+ + D-Mannose 1-phosphate  (cytosol)
   Genes: WP_091164515.1

104. Mannose-1-phosphate guanylyltransferase (GDP), EC 2.7.7.22
   GDP + H+ + D-Mannose 1-phosphate => GDP-D-mannose + Phosphate  (cytosol)
   Genes: WP_091173774.1

Genes: WP_091169800.1, WP_091168535.1, WP_091169642.1, WP_091173536.1, WP_091166213.1, WP_091166544.1, WP_091169796.1, WP_091168080.1, WP_091171879.1, WP_091169151.1, WP_091166489.1, WP_091166652.1, WP_091166423.1, WP_091173845.1, WP_091173889.1, WP_091174192.1, WP_091164515.1, WP_091172379.1, WP_091165661.1, WP_091173774.1, WP_091165288.1, WP_091173872.1, WP_091173881.1, WP_091173786.1, WP_091173853.1, WP_091173885.1, WP_091173931.1, WP_091174194.1, WP_091165292.1, WP_091171613.1, WP_091165279.1, WP_091165285.1, WP_091165276.1, WP_091173648.1, WP_091171689.1, WP_091166139.1, WP_091173770.1, WP_091173481.1, WP_091171560.1